A KEGG organism pathway
Organism: Halarchaeum sp. CBA1220 (Prokaryotes > Archaea > Methanobacteriota > Halarchaeum)
The steps and any description are KEGG's general ones. This genome's genes are matched to them by orthology.

## Reaction sequence 1 (genes listed for only part of it)
(1) Acetyl-CoA => Pyruvate. 2 Reduced ferredoxin + Acetyl-CoA + CO2 + 2 H+ <=> 2 Oxidized ferredoxin + Pyruvate + CoA (R01196, EC 1.2.7.1, 1.2.7.11). Catalysed by pyruvate ferredoxin oxidoreductase alpha subunit: EFA46_008520; pyruvate ferredoxin oxidoreductase beta subunit: EFA46_008525; 2-oxoglutarate/2-oxoacid ferredoxin oxidoreductase subunit alpha: EFA46_006385; 2-oxoglutarate/2-oxoacid ferredoxin oxidoreductase subunit beta: EFA46_006380.
(2) Pyruvate => Phosphoenolpyruvate. ATP + Pyruvate + H2O <=> AMP + Phosphoenolpyruvate + Orthophosphate (R00199, EC 2.7.9.2). Catalysed by pyruvate, water dikinase: ppsA (EFA46_006250).
(3) Phosphoenolpyruvate => Oxaloacetate. Orthophosphate + Oxaloacetate <=> H2O + Phosphoenolpyruvate + CO2 (R00345, EC 4.1.1.31). Catalysed by phosphoenolpyruvate carboxylase: ppc (EFA46_007055).
(4) Oxaloacetate => (S)-Malate. (S)-Malate + NAD+ <=> Oxaloacetate + NADH + H+ (R00342, EC 1.1.1.37). Catalysed by malate dehydrogenase: EFA46_004060.
(5) (S)-Malate <=> Fumarate. (S)-Malate <=> Fumarate + H2O (R01082, EC 4.2.1.2). Catalysed by fumarate hydratase, class II: EFA46_008885.
(6) Fumarate <=> Succinate. Quinone + Succinate <=> Hydroquinone + Fumarate (R02164, EC 1.3.5.1). Catalysed by succinate dehydrogenase flavoprotein subunit: EFA46_000425; succinate dehydrogenase iron-sulfur subunit: EFA46_000420; succinate dehydrogenase cytochrome b subunit: sdhC (EFA46_000410); succinate dehydrogenase membrane anchor subunit: EFA46_000415.
(7) Succinate => Succinyl-CoA. ATP + Succinate + CoA <=> ADP + Orthophosphate + Succinyl-CoA (R00405, EC 6.2.1.5). Catalysed by succinyl-CoA synthetase alpha subunit: sucD (EFA46_000690); succinyl-CoA synthetase beta subunit: sucC (EFA46_000685).
(8) Succinyl-CoA => 2-Oxoglutarate. 2 Reduced ferredoxin + Succinyl-CoA + CO2 + 2 H+ <=> 2 Oxidized ferredoxin + 2-Oxoglutarate + CoA (R01197, EC 1.2.7.11, 1.2.7.3). Catalysed by 2-oxoglutarate/2-oxoacid ferredoxin oxidoreductase subunit alpha: EFA46_006385; 2-oxoglutarate/2-oxoacid ferredoxin oxidoreductase subunit beta: EFA46_006380.
(9) 2-Oxoglutarate => Isocitrate. Isocitrate + NADP+ <=> 2-Oxoglutarate + CO2 + NADPH + H+ (R00267, EC 1.1.1.42). Catalysed by isocitrate dehydrogenase: icd (EFA46_001905).
(10) Isocitrate => cis-Aconitate. Isocitrate <=> cis-Aconitate + H2O (R01900, EC 4.2.1.3). Catalysed by aconitate hydratase: EFA46_004685, EFA46_014395.
(11) cis-Aconitate => Citrate. Citrate <=> cis-Aconitate + H2O (R01325, EC 4.2.1.3). Catalysed by aconitate hydratase: EFA46_004685, EFA46_014395.
(12) Citrate => (3S)-Citryl-CoA. Reaction R01322. No gene is listed for this step.
(13) (3S)-Citryl-CoA => Oxaloacetate + Acetyl-CoA. Reaction R00354. No gene is listed for this step.

## Reaction sequence 2 (genes listed for only part of it)
(1) Acetyl-CoA => Pyruvate. Reaction R01196 (EFA46_008520, EFA46_008525, EFA46_006385, EFA46_006380), as in step 1 of reaction sequence 1.
(2) Pyruvate => Phosphoenolpyruvate. Reaction R00199 (ppsA), as in step 2 of reaction sequence 1.
(3) Phosphoenolpyruvate => Oxaloacetate. Reaction R00345 (ppc), as in step 3 of reaction sequence 1.
(4) Oxaloacetate => (S)-Malate. Reaction R00342 (EFA46_004060), as in step 4 of reaction sequence 1.
(5) (S)-Malate <=> Fumarate. Reaction R01082 (EFA46_008885), as in step 5 of reaction sequence 1.
(6) Fumarate <=> Succinate. Reaction R02164 (EFA46_000425, EFA46_000420, sdhC, EFA46_000415), as in step 6 of reaction sequence 1.
(7) Succinate => Succinyl-CoA. Reaction R00405 (sucD, sucC), as in step 7 of reaction sequence 1.
(8) Succinyl-CoA => Succinate semialdehyde. Reaction R09280. No gene is listed for this step.
(9) Succinate semialdehyde => 4-Hydroxybutanoic acid. Reaction R09281. No gene is listed for this step.
(10) 4-Hydroxybutanoic acid => 4-Hydroxybutyryl-CoA. Reaction R09279. No gene is listed for this step.
(11) 4-Hydroxybutyryl-CoA => Crotonoyl-CoA. Reaction R10782. No gene is listed for this step.
(12) Crotonoyl-CoA => (S)-3-Hydroxybutanoyl-CoA. (S)-3-Hydroxybutanoyl-CoA <=> Crotonoyl-CoA + H2O (R03026, EC 4.2.1.17). Catalysed by enoyl-CoA hydratase / 3-hydroxyacyl-CoA dehydrogenase: EFA46_000390.
(13) (S)-3-Hydroxybutanoyl-CoA => Acetoacetyl-CoA. (S)-3-Hydroxybutanoyl-CoA + NAD+ <=> Acetoacetyl-CoA + NADH + H+ (R01975, EC 1.1.1.35). Catalysed by enoyl-CoA hydratase / 3-hydroxyacyl-CoA dehydrogenase: EFA46_000390.
(14) Acetoacetyl-CoA => Acetyl-CoA. 2 Acetyl-CoA <=> CoA + Acetoacetyl-CoA (R00238, EC 2.3.1.9). Catalysed by acetyl-CoA C-acetyltransferase: EFA46_006850, EFA46_010060.

## Further reactions
- 10-Formyltetrahydrofolate => 5,10-Methenyltetrahydrofolate. 5,10-Methenyltetrahydrofolate + H2O <=> 10-Formyltetrahydrofolate + H+ (R01655, EC 3.5.4.9). Catalysed by methylenetetrahydrofolate dehydrogenase (NADP+) / methenyltetrahydrofolate cyclohydrolase: EFA46_000310.
- 5,10-Methenyltetrahydrofolate => 5,10-Methylenetetrahydrofolate. 5,10-Methylenetetrahydrofolate + NADP+ <=> 5,10-Methenyltetrahydrofolate + NADPH (R01220, EC 1.5.1.5). Catalysed by methylenetetrahydrofolate dehydrogenase (NADP+) / methenyltetrahydrofolate cyclohydrolase: EFA46_000310.
- Acetate => Acetyl-CoA. ATP + Acetate + CoA <=> AMP + Diphosphate + Acetyl-CoA (R00235, EC 6.2.1.1). Catalysed by acetyl-CoA synthetase: acs (EFA46_006925).

The pathway described above: Carbon fixation pathways in prokaryotes - Halarchaeum sp. CBA1220
KEGG pathway halr00720
Class: Metabolism > Energy metabolism

Carbon fixation is an important pathway for autotrophs living in various environments. Plants and cyanobacteria fix CO2 as organic compounds using solar energy mainly by the reductive pentose phosphate cycle (also called Calvin cycle, Calvin-Benson cycle, or Calvin-Benson-Bassham cycle). There are, at least, five additional carbon fixation pathways known to exist in autotrophic bacteria and archaea, which differ in reducing compounds, energy source, and oxygen sensitivity of enzymes. (i) The reductive citric acid cycle (Arnon-Buchanan cycle) is found in microaerophiles and anaerobes, such as green sulfur bacteria. In one complete turn of this cycle, four molecules of CO2 are fixed by the enzymes that are sensitive to oxygen, resulting in the production of one molecule of oxaloacetate, which is itself an intermediate of the cycle. (ii) The reductive acetyl-CoA pathway (Wood-Ljungdahl pathway) is found in strictly anaerobic bacteria and archaea (Proteobacteria, Planctomycetes, Spirochaetes, and Euryarchaeota), some of which are methane-forming. A bifunctional enzyme, carbon monoxide dehydrogenase/acetyl-CoA synthase, catalyzes the reactions from CO2 to CO and from CO2 to a methyl group, and then to generate acetyl-CoA. (iii) The 3-hydroxypropionate bicycle is found in some green non-sulphur bacteria of the family Chloroflexaceae. In one complete turn of this bicycle, three molecules of bicarbonate are converted into one molecule of pyruvate. In addition, this bicycle provides the secondary benefit of useful intermediates for biosynthesis: acetyl-CoA, glyoxylate, and succinyl-CoA. (iv) The hydroxypropionate-hydroxybutyrate cycle is found in aerobic Crenarchaeota, Acidianus, Metallosphaera, and Sulfolobales. Some of the intermediates and the carboxylation reactions are the same as in the 3-hydroxypropionate bicycle. One complete turn of this cycle generates two molecules of acetyl-CoA, one of which is reutilized in the the cycle and the other is removed for cell material biosynthesis. (v) The dicarboxylate-hydroxybutyrate cycle was named after its intermediates: succinate (a kind of dicarboxylate) and hydroxybutyrate. This cycle has been found only in Ignicoccus hospitals, a strictly anaerobic hyperthermophilic archaea. Recent genome study suggests that this cycle may exist in Desulfurococcales (to which Ignicoccus belongs) and Thermoproteales (a taxon close to the origin of archaea). The first half of the cycle, from acetyl-CoA to succinate-CoA, corresponds to the reductive citric acid cycle and the latter half of the cycle, from succinate-CoA to two molecules of acetyl-CoA, corresponds to the hydroxypropionate-hydroxybutyrate cycle.
